Protein biosynthesis > translation elongation > eEF2 mRNA-translocation factor activity > regulatory eEF2 diphthamide-modification > diphthine methyl ester synthase (DPH5)
Digitaria exilis, MapMan bin assignment (PLAZA 5.0)

Identifier: 17.5.2.2.5
Parent bin: Protein biosynthesis > translation elongation > eEF2 mRNA-translocation factor activity > regulatory eEF2 diphthamide-modification

Genes assigned to this bin (1):
- Dexi9B01G0034170
